# Chromatin organisation > histone chaperone activities > CAF1 histone chaperone complex > component CAF1c/MSI

Organism: Malus domestica
Source: MapMan bin assignment (PLAZA 5.0)

Genes assigned to this bin (7):
MD02G1079600, MD02G1228600, MD05G1121700, MD07G1083900, MD09G1193500, MD10G1124300, MD15G1207100

Identifier: 12.2.1.3
Parent bin: Chromatin organisation > histone chaperone activities > CAF1 histone chaperone complex
